Glycosylphosphatidylinositol-anchor biosynthesis in Gadus morhua

Class: Glycolipid biosynthesis. Proteins placed by automatic annotation (unreviewed entries).

Member: phosphatidylinositol N-acetylglucosaminyltransferase (EC 2.4.1.198). Genes: piga (A0A8C5AT58)
  a 1,2-diacyl-sn-glycero-3-phospho-(1D-myo-inositol) + UDP-N-acetyl-alpha-D-glucosamine = a 6-(N-acetyl-alpha-D-glucosaminyl)-1-(1,2-diacyl-sn-glycero-3-phospho)-1D-myo-inositol + UDP + H(+) [RHEA:14789]
Other members. Genes: pigv (A0A8C4YV29), PIGN (A0A8C4YWC5), pigo (A0A8C4Z1E7), pigg (A0A8C4Z335), ENSGMOG00000006570.2 (A0A8C4Z494), pigh (A0A8C4Z541), PIGL (A0A8C4ZCX1), pigu (A0A8C4ZES8), PIGC (A0A8C4ZG28), pigs (A0A8C4ZK77), PIGK (A0A8C4ZMN0), ENSGMOG00000019129.2 (A0A8C4ZT96), PIGW (A0A8C4ZUT6), ENSGMOG00000031930.1 (A0A8C5A9D7), piga (A0A8C5AGY5), ENSGMOG00000015029.2 (A0A8C5AQS8)
